7,8-dihydroneopterin triphosphate biosynthesis in Rickettsia australis str. Cutlack

Class: Cofactor biosynthesis. Proteins placed by automatic annotation (unreviewed entries).

Sub-pathway: 7,8-dihydroneopterin triphosphate from GTP
Step 1 of 1: GTP cyclohydrolase I (EC 3.5.4.16). Genes: folE (MC5_05210, H8K7T5)
  GTP + H2O = 7,8-dihydroneopterin 3'-triphosphate + formate + H(+) [RHEA:17473]
